A KEGG organism pathway
Organism: Corynebacterium testudinoris (Prokaryotes > Bacteria > Actinomycetota > Corynebacterium)
Derived from the reference map by orthology, which does not show that the pathway is active here.

## Reactions
1-Hydroxymethylnaphthalene => 1-Naphthaldehyde. 1-Hydroxymethylnaphthalene + NAD+ <=> 1-Naphthaldehyde + NADH + H+ (R06917, EC 1.1.1.1). Catalysed by alcohol dehydrogenase, propanol-preferring: adh (CTEST_12015).
(2-Naphthyl)methanol => 2-Naphthaldehyde. (2-Naphthyl)methanol + NAD+ <=> 2-Naphthaldehyde + NADH + H+ (R06927, EC 1.1.1.1). Catalysed by alcohol dehydrogenase, propanol-preferring: adh.

This pathway is Naphthalene degradation - Corynebacterium testudinoris.
KEGG pathway cted00626
Class: Metabolism > Xenobiotics biodegradation and metabolism
